MapMan bin: Protein homeostasis > ubiquitin-proteasome system > ubiquitin-fold protein conjugation > Cullin-based ubiquitylation complexes > SKP1-CUL1-FBX (SCF) E3 ubiquitin ligase complexes > F-BOX substrate adaptor activities > substrate adaptor (FBX)
Species: Populus trichocarpa
Database: MapMan bin assignment (PLAZA 5.0)
Identifier: 19.2.2.8.1.4.3
Parent bin: Protein homeostasis > ubiquitin-proteasome system > ubiquitin-fold protein conjugation > Cullin-based ubiquitylation complexes > SKP1-CUL1-FBX (SCF) E3 ubiquitin ligase complexes > F-BOX substrate adaptor activities

Genes assigned to this bin (84):
LOC112323254, LOC112324558, LOC112328195, LOC112328496, LOC127905188, LOC18094050, LOC18096229, LOC18097332, LOC18097662, LOC18098125, LOC18098432, LOC18099149, LOC18099154, LOC18101177, LOC18101846, LOC18103577, LOC18104843, LOC18106888, LOC18107086, LOC18107094, LOC18107371, LOC7454236, LOC7454572, LOC7454732, LOC7454906,
LOC7455824, LOC7457374, LOC7457746, LOC7458039, LOC7460830, LOC7461180, LOC7461539, LOC7461646, LOC7461647, LOC7462590, LOC7463137, LOC7463151, LOC7463674, LOC7463678, LOC7464093, LOC7464263, LOC7464547, LOC7465268, LOC7466433, LOC7467399, LOC7468115, LOC7469160, LOC7469194, LOC7469470, LOC7470945,
LOC7472000, LOC7472683, LOC7474906, LOC7474979, LOC7475034, LOC7475611, LOC7476389, LOC7476400, LOC7476810, LOC7476884, LOC7480112, LOC7480375, LOC7484539, LOC7484540, LOC7484571, LOC7484853, LOC7485200, LOC7485594, LOC7486606, LOC7486677, LOC7489391, LOC7489437, LOC7490785, LOC7490831, LOC7491742,
LOC7491941, LOC7494129, LOC7495169, LOC7495309, LOC7496083, LOC7496965, LOC7497783, Potri.001G224200, Potri.017G134500
